Pathway: Base excision repair - Lacrimispora sinapis
KEGG pathway lsia03410
Organism: Lacrimispora sinapis (Prokaryotes > Bacteria > Clostridia > Lacrimispora)
The steps and any description are KEGG's general ones. This genome's genes are matched to them by orthology.
Only part of this genome's gene assignments is listed here.
Class: Genetic Information Processing > Replication and repair

Genes:
- ligA (VIG27_03465): DNA ligase (NAD+) [K01972; EC 6.5.1.2]
- polA (VIG27_08150): DNA polymerase I [K02335; EC 2.7.7.7]
- mutY (VIG27_10595): A/G-specific adenine glycosylase [K03575; EC 3.2.2.31]
- ung (VIG27_03175): uracil-DNA glycosylase [K03648; EC 3.2.2.27]
- recJ (VIG27_14190): single-stranded-DNA-specific exonuclease [K07462; EC 3.1.-.-]
- nth (VIG27_01535): endonuclease III [K10773; EC 3.2.2.-, 4.2.99.18]
- nth (VIG27_04775): endonuclease III [K10773; EC 3.2.2.-, 4.2.99.18]
